Purine salvage in Austwickia chelonae LK16-18

Genome GCF_003391095.1 (Actinomycetota); 4 of 5 orthologous groups present.

- XapA, Purine nucleoside phosphorylase (COG0005; EC 2.4.2.1): DX923_RS03375 (WP_116112693.1, 274 aa)
- Apt, Adenine/guanine phosphoribosyltransferases (COG0503; EC 2.4.2.7): DX923_RS06310 (WP_116113497.1, 178 aa)
- HptA, Hypoxanthine-guanine phosphoribosyltransferase (COG0634; EC 2.4.2.8): DX923_RS02465 (WP_116112445.1, 183 aa)
- Hpt1, Hypoxanthine phosphoribosyltransferase (COG2236; EC  2.4.2.8;EC 2.4.2.22): DX923_RS04190 (WP_240322733.1, 169 aa)
Not found in this genome: DeoD (COG0813)
